One subsystem of EMBL GEMs Clostridium populeti 743A, a genome-scale metabolic model of Clostridium populeti 743A: 3 reactions and 1 gene.
The model file names no subsystems; reactions are grouped by the subsystem or pathway that their identifiers have in BiGG, VMH, KEGG or MetaCyc, so a group may be only a fragment of its pathway.

- Acetyl-CoA + H2O + 2,3,4,5-Tetrahydrodipicolinate -> CoA + N-Acetyl-L-2-amino-6-oxopimelate in the cytosol. L-2,3,4,5-tetrahydrodipicolinate N2-acetyltransferase (EC 2.3.1.89), no gene assigned.
- L-Glutamate + N-Acetyl-L-2-amino-6-oxopimelate <-> 2-Oxoglutarate + N6-Acetyl-LL-2,6-diaminoheptanedioate in the cytosol. E N-acetyl-L,L-diaminopimelate aminotransferase (EC 2.6.1.-), encoded by WP_092560712.1.
- H2O + N6-Acetyl-LL-2,6-diaminoheptanedioate <-> LL-2,6-Diaminoheptanedioate + Acetate in the cytosol. N-acetyl-L,L-diaminopimelate deacetylase (EC 3.5.1.47), no gene assigned.

Subsystem: Lysine biosynthesis